Organism: Populus trichocarpa
Source: MapMan bin assignment (PLAZA 5.0)

Genes assigned to this bin (3):
- LOC7458017 (alpha-mannosidase I MNS5)
- LOC7467521 (alpha-mannosidase I MNS4)
- LOC7474874 (alpha-mannosidase I MNS5)

MapMan bin: Protein homeostasis > protein quality control > ER Quality Control (ERQC) machinery > calnexin/calreticulin chaperone system > alpha-1,2 exomannosidase (MNL)
Identifier: 19.1.1.1.4
Parent bin: Protein homeostasis > protein quality control > ER Quality Control (ERQC) machinery > calnexin/calreticulin chaperone system
